Anaplerotic Reactions in Streptomyces roseoverticillatus NRRL B 3500
Subsystem of EMBL GEMs Streptomyces roseoverticillatus NRRL B 3500, a genome-scale metabolic model of Streptomyces roseoverticillatus NRRL B 3500. It holds 7 reactions and 7 genes.
The model file names no subsystems; reactions are grouped by the subsystem or pathway that their identifiers have in BiGG, VMH, KEGG or MetaCyc, so a group may be only a fragment of its pathway.

1. Malate synthase, EC 2.3.3.9
   Acetyl-CoA + Glyoxylate + H2O -> Coenzyme A + H+ + L-Malate  (cytosol)
   Genes: WP_030367915.1

2. Malic enzyme (NAD), EC 1.1.1.39
   L-Malate + Nicotinamide adenine dinucleotide -> CO2 + Nicotinamide adenine dinucleotide - reduced + Pyruvate  (cytosol)
   Genes: WP_030366301.1

3. Malic enzyme (NADP), EC 1.1.1.40
   L-Malate + Nicotinamide adenine dinucleotide phosphate -> CO2 + Nicotinamide adenine dinucleotide phosphate - reduced + Pyruvate  (cytosol)
   Genes: WP_030366301.1

4. Inorganic diphosphatase, EC 3.6.1.1
   H2O + Diphosphate -> H+ + 2 Phosphate  (cytosol)
   Genes: WP_030365169.1 or WP_030365178.1 or WP_030367366.1

5. Inorganic triphosphatase, EC 3.6.1.25
   H2O + Inorganic triphosphate -> H+ + Phosphate + Diphosphate  (cytosol)
   Genes: WP_030365178.1

6. Phosphoenolpyruvate carboxylase, EC 4.1.1.31
   CO2 + H2O + Phosphoenolpyruvate -> H+ + Oxaloacetate + Phosphate  (cytosol)
   Genes: WP_030365145.1

7. Phosphoenolpyruvate carboxykinase, EC 4.1.1.49
   ATP + Oxaloacetate -> ADP + CO2 + Phosphoenolpyruvate  (cytosol)
   Genes: WP_030367460.1

Genes: WP_030367915.1, WP_030366301.1, WP_030365169.1, WP_030365178.1, WP_030367366.1, WP_030365145.1, WP_030367460.1